IMP biosynthesis via salvage pathway in Algoriphagus chordae

Class: Purine metabolism. Proteins placed by automatic annotation (unreviewed entries).

Sub-pathway: IMP from hypoxanthine
Step 1 of 1: hypoxanthine phosphoribosyltransferase (EC 2.4.2.8). Genes: LV85_01729 (A0A2W7QZG7)
  IMP + diphosphate = hypoxanthine + 5-phospho-alpha-D-ribose 1-diphosphate [RHEA:17973]
  GMP + diphosphate = guanine + 5-phospho-alpha-D-ribose 1-diphosphate [RHEA:25424]
